Tuber indicum v1.0 (Tubin1_1)
=============================

Carbohydrate-active enzymes of this genome, by CAZy family (JGI protein ids).
Taxonomy ID: 55307
Lineage: cellular organisms; Eukaryota; Opisthokonta; Fungi; Dikarya; Ascomycota; saccharomyceta; Pezizomycotina; Pezizomycetes; Pezizales; Tuberaceae; Tuber
PMID: 33509981
Glycoside Hydrolases (GH) in 108 proteins; GlycosylTransferases (GT) in 119 proteins; Polysaccharide Lyases (PL) in 3 proteins; Carbohydrate Esterases (CE) in 9 proteins; Auxiliary Activitys (AA) in 36 proteins; Carbohydrate-Binding Modules (CBM) in 24 proteins

GH1 (2): 494664; 522777
GH2 (2): 553461; 481726
GH3 (7): 583734; 624075; 512973; 550961; 591512; 644827; 580401
GH5 (6): 571203; 568257; 483228; 578976; 635773; 480917
GH10 (2): 580107; 460846
GH12 (1): 643911
GH13 (4): 591362; 582438; 552269; 366178
GH13+GH133 (1): 588537
GH13+GT5 (1): 481893
GH15 (1): 537648
GH16 (9): 476593; 623206; 112805; 508686; 592776; 486560; 478463; 41880; 411091
GH17 (4): 575948; 25306; 576406; 516298
GH18 (5): 635076; 131992; 577860; 514672; 578002
GH20 (2): 513095; 598559
GH24 (1): 478075
GH25 (1): 231933
GH28 (2): 672082; 583735
GH31 (5): 476495; 571909; 673741; 671879; 614393
GH32 (1): 547538
GH36 (2): 669307; 484329
GH38 (1): 490656
GH43 (2): 498662; 523794
GH45 (1): 412388
GH47 (5): 551273; 508708; 501186; 483308; 581632
GH55 (2): 673479; 669139
GH63 (1): 523031
GH65+CBMnc (1): 478148
GH72 (3): 556881; 549506; 554427
GH72+CBM43 (1): 582173
GH75 (1): 563148
GH76 (4): 179102; 552159; 669638; 30394
GH78 (2): 553497; 570804
GH81 (3): 576466; 629016; 580945
GH85 (4): 491406; 595166; 575989; 626739
GH88 (1): 535471
GH92 (1): 571476
GH105 (1): 582041
GH125 (1): 574330
GH128 (1): 514219
GH132 (1): 607761
GH152 (1): 552113
GH184 (1): 81552
GHnc (5): 579162; 53322; 584561; 593448; 416019
GT1 (5): 489121; 579421; 577342; 672068; 622774
GT2 (10): 520818; 648818; 599091; 569943; 69541; 486597; 405285; 507780; 409437; 374533
GT3 (1): 639517
GT4 (58): 625866; 625844; 609569; 634138; 649656; 540159; 649662; 540839; 577094; 599387; 631793; 652292; 652278; 599379; 649665; 634158; 579784; 480524; 551035; 486841; 625891; 468769; 486825; 592088; 599377; 634142; 634131; 639904; 540165; 609527; 625874; 540843; 625882; 649726; 634168; 610003; 625842; 652289; 583851; 625859; 634161; 609549; 649657; 545165; 634086; 649672; 652291; 616017; 634149; 540178; 622499; 483498; 514401; 153935; 640254; 652294; 634101; 601653
GT8 (2): 488270; 37967
GT15 (5): 341086; 207390; 516368; 220405; 555553
GT20 (3): 581315; 483338; 106513
GT21 (1): 602578
GT22 (4): 505582; 611223; 666867; 494380
GT24 (1): 605315
GT32 (2): 155712; 17205
GT33 (1): 576686
GT34 (2): 608245; 19585
GT35 (1): 44979
GT39 (3): 354140; 385241; 545288
GT41 (1): 213471
GT48 (1): 637616
GT50 (1): 545131
GT57 (2): 555807; 485899
GT58 (1): 481555
GT59 (1): 578747
GT62 (3): 412115; 538748; 52968
GT66 (1): 521250
GT69 (2): 624093; 667912
GT76 (1): 119357
GT90 (1): 507839
GTnc (4): 601535; 616710; 411114; 615038
PL1 (2): 635579; 483303
PL4 (1): 623494
CE4 (2): 495839; 558280
CE8 (1): 628575
CE12 (1): 613261
CE16 (1): 499919
AA1 (6): 593942; 409068; 491865; 135631; 525123; 491851
AA2 (1): 493732
AA3 (7): 667459; 491505; 221754; 617978; 586762; 580953; 668158
AA6 (1): 483064
AA7 (1): 563213
AA9 (4): 508082; 634080; 515991; 603030
AA9+CBM1 (1): 644691
AA11 (12): 601034; 536094; 646777; 486448; 512948; 669988; 535500; 382308; 524208; 594014; 576636; 555680
AA12 (1): 577742
AA14 (1): 546832
CBM1 (2): 635535; 583189
CBM18 (1): 610034
CBM18+CBM18+CBM18 (2): 520964; 586549
CBM18+CBM18+CBM18+AA5 (1): 502393
CBM18+CBM18+CBM18+CE4 (1): 579872
CBM18+CBM18+CE4+CBM18 (1): 29658
CBM18+CE4 (2): 574132; 527244
CBM21 (1): 400985
CBM21+GH13 (1): 542280
CBM48 (2): 487447; 578372
CBM48+GH13 (3): 578015; 647170; 547316
CBM50+CBM50 (1): 644705
CBM52 (2): 550349; 638642
CBM52+CBM52 (1): 577232